Cationic antimicrobial peptide (CAMP) resistance - Cellulosimicrobium sp. TH-20
KEGG pathway cet01503
Organism: Cellulosimicrobium sp. TH-20 (Prokaryotes > Bacteria > Actinomycetota > Cellulosimicrobium)
The steps and any description are KEGG's general ones. This genome's genes are matched to them by orthology.
Class: Human Diseases > Drug resistance: antimicrobial

Cationic antimicrobial peptides (CAMPs) play an important role in host defense against microbial infection and are key components of the innate immune response. These are found among all classes of life ranging from prokaryotes to humans. In addition to the natural peptides, thousands of synthetic variants have been produced. CAMPs weaken the integrity of the bacterial inner and outer membranes and subsequently kill bacterial cells. On the other hand, bacteria have developed a number of mechanisms against CAMPs. These resistance mechanisms include decreased affinity to CAMPs by substitution of anionic cell surface constituents with cationic molecules; biosynthesis and crosslinking of cell envelope components; external trapping mechanisms that bind or neutralize the CAMPs by direct secretion of proteins, or the release of CAMPs binding molecules from the host cell surface; membrane efflux pumps; and production of peptidases.

Genes
- B8281_11130: hypothetical protein [K01448; EC 3.5.1.28]
- B8281_14355: serine protease [K04771; EC 3.4.21.107]
- B8281_03785: peptidyl-prolyl cis-trans isomerase [K03767; EC 5.2.1.8]
